# Propanoate metabolism - Luteibacter pinisoli
KEGG pathway lpy00640
Organism: Luteibacter pinisoli (Prokaryotes > Bacteria > other Gammaproteobacteria > Luteibacter)
Derived from the reference map by orthology, which does not show that the pathway is active here.
Class: Metabolism > Carbohydrate metabolism

[Reactions]
- Propenoyl-CoA <=> 3-Hydroxypropionyl-CoA. 3-Hydroxypropionyl-CoA <=> Propenoyl-CoA + H2O (R03045, EC 4.2.1.17). Catalysed by 3-hydroxyacyl-CoA dehydrogenase / enoyl-CoA hydratase / 3-hydroxybutyryl-CoA epimerase: FIV34_08445.
- 3-Oxopropanoate => Acetyl-CoA. 3-Oxopropanoate + CoA + NAD+ <=> Acetyl-CoA + CO2 + NADH + H+ (R00705, EC 1.2.1.18, 1.2.1.27). Catalysed by malonate-semialdehyde dehydrogenase (acetylating) / methylmalonate-semialdehyde dehydrogenase: FIV34_03770.
- 3-Oxopropanoate => Acetyl-CoA. 3-Oxopropanoate + CoA + NADP+ <=> Acetyl-CoA + CO2 + NADPH + H+ (R00706, EC 1.2.1.18). Catalysed by malonate-semialdehyde dehydrogenase (acetylating) / methylmalonate-semialdehyde dehydrogenase: FIV34_03770.
- Oxaloacetate + Propanoyl-CoA <=> 2-Methylcitrate. 2-Methylcitrate + CoA <=> Propanoyl-CoA + Oxaloacetate + H2O (R00931, EC 2.3.3.5). Catalysed by 2-methylcitrate synthase: prpC (FIV34_05300).
- 2-Methylcitrate => (Z)-But-2-ene-1,2,3-tricarboxylate. 2-Methylcitrate <=> (Z)-But-2-ene-1,2,3-tricarboxylate + H2O (R04424, EC 4.2.1.79). Catalysed by 2-methylcitrate dehydratase: FIV34_05345.
- (2S,3R)-3-Hydroxybutane-1,2,3-tricarboxylate <=> Succinate. (2S,3R)-3-Hydroxybutane-1,2,3-tricarboxylate <=> Pyruvate + Succinate (R00409, EC 4.1.3.30). Catalysed by methylisocitrate lyase: prpB (FIV34_05295).
- Propanoyl-CoA <=> Propionyladenylate. Propionyladenylate + CoA <=> AMP + Propanoyl-CoA (R00926, EC 6.2.1.1, 6.2.1.17). Catalysed by acetyl-CoA synthetase: acs (FIV34_00070); propionyl-CoA synthetase: prpE (FIV34_05290).
- Propionyladenylate <=> Propanoate. ATP + Propanoate <=> Diphosphate + Propionyladenylate (R01354, EC 6.2.1.1, 6.2.1.17). Catalysed by acetyl-CoA synthetase: acs; propionyl-CoA synthetase: prpE.
- Thiamin diphosphate + 2-Oxobutanoate => 2-(alpha-Hydroxypropyl)thiamine diphosphate. 2-Oxobutanoate + Thiamin diphosphate <=> 2-(alpha-Hydroxypropyl)thiamine diphosphate + CO2 (R10996, EC 1.2.4.4). Catalysed by 2-oxoisovalerate dehydrogenase E1 component subunit alpha: pdhA (FIV34_04200); 2-oxoisovalerate dehydrogenase E1 component subunit beta: FIV34_04195; 2-oxoisovalerate dehydrogenase E1 component: FIV34_14930.
- 2-(alpha-Hydroxypropyl)thiamine diphosphate + Enzyme N6-(lipoyl)lysine <=> Enzyme N6-(S-propyldihydrolipoyl)lysine + Thiamin diphosphate (R10997, EC 1.2.4.4). Catalysed by 2-oxoisovalerate dehydrogenase E1 component subunit alpha: pdhA; 2-oxoisovalerate dehydrogenase E1 component subunit beta: FIV34_04195; 2-oxoisovalerate dehydrogenase E1 component: FIV34_14930.
- Enzyme N6-(S-propyldihydrolipoyl)lysine => Enzyme N6-(dihydrolipoyl)lysine + Propanoyl-CoA. Propanoyl-CoA + Enzyme N6-(dihydrolipoyl)lysine <=> CoA + Enzyme N6-(S-propyldihydrolipoyl)lysine (R10998, EC 2.3.1.168). Catalysed by 2-oxoisovalerate dehydrogenase E2 component (dihydrolipoyl transacylase): FIV34_04190.
- Enzyme N6-(dihydrolipoyl)lysine => Enzyme N6-(lipoyl)lysine. Enzyme N6-(dihydrolipoyl)lysine + NAD+ <=> Enzyme N6-(lipoyl)lysine + NADH + H+ (R07618, EC 1.8.1.4). Catalysed by dihydrolipoyl dehydrogenase: lpdA (FIV34_13225), lpdA (FIV34_17920).
- Propanoate <=> Propanoyl phosphate. ATP + Propanoate <=> ADP + Propanoyl phosphate (R01353, EC 2.7.2.1). Catalysed by acetate kinase: FIV34_12365.
- Propenoyl-CoA => Propanoyl-CoA. Propanoyl-CoA + NADP+ <=> Propenoyl-CoA + NADPH + H+ (R00919, EC 1.3.1.-). Catalysed by acrylyl-CoA reductase (NADPH): FIV34_13235.
- beta-Alanine <=> 3-Oxopropanoate. beta-Alanine + 2-Oxoglutarate <=> 3-Oxopropanoate + L-Glutamate (R00908, EC 2.6.1.19). Catalysed by 4-aminobutyrate aminotransferase / (S)-3-amino-2-methylpropionate transaminase / 5-aminovalerate transaminase: FIV34_16325.
- Acetyl-CoA => Malonyl-CoA. ATP + Acetyl-CoA + HCO3- <=> ADP + Orthophosphate + Malonyl-CoA (R00742, EC 6.4.1.2). Catalysed by acetyl-CoA carboxylase, biotin carboxylase subunit: accC (FIV34_02770); acetyl-CoA carboxylase carboxyl transferase subunit alpha: FIV34_05710; acetyl-CoA carboxylase carboxyl transferase subunit beta: FIV34_07850; acetyl-CoA carboxylase biotin carboxyl carrier protein: FIV34_02775.
- (S)-Methylmalonate semialdehyde => Propanoyl-CoA. (S)-Methylmalonate semialdehyde + CoA + NAD+ <=> Propanoyl-CoA + CO2 + NADH + H+ (R00935, EC 1.2.1.27). Catalysed by malonate-semialdehyde dehydrogenase (acetylating) / methylmalonate-semialdehyde dehydrogenase: FIV34_03770.
- Succinate <=> Succinyl-CoA. ATP + Succinate + CoA <=> ADP + Orthophosphate + Succinyl-CoA (R00405, EC 6.2.1.5). Catalysed by succinyl-CoA synthetase alpha subunit: sucD (FIV34_17170); succinyl-CoA synthetase beta subunit: sucC (FIV34_17175).

[Modules complete in this genome]
- Methylcitrate cycle (M00982)
